Organism: Conexibacter arvalis. Proteins placed by automatic annotation (unreviewed entries).

Sub-pathway: menaquinol from 1,4-dihydroxy-2-naphthoate
Step 1 of 2: 1,4-dihydroxy-2-naphthoate polyprenyltransferase (EC 2.5.1.74). Genes: menA (BDZ31_003295, A0A840IIB4)
  an all-trans-polyprenyl diphosphate + 1,4-dihydroxy-2-naphthoate + H(+) = a 2-demethylmenaquinol + CO2 + diphosphate [RHEA:26478]
Step 2 of 2: demethylmenaquinone methyltransferase (EC 2.1.1.163). Genes: menG (BDZ31_000646, A0A840IA08)
  a 2-demethylmenaquinol + S-adenosyl-L-methionine = a menaquinol + S-adenosyl-L-homocysteine + H(+) [RHEA:42640]

Not placed at a step:
Member: o-succinylbenzoate--CoA ligase (EC 6.2.1.26). Genes: menE (BDZ31_000014, A0A840I839)
  2-succinylbenzoate + ATP + CoA = 2-succinylbenzoyl-CoA + AMP + diphosphate [RHEA:17009]
Member: 2-succinyl-5-enolpyruvyl-6-hydroxy-3-cyclohexene-1-carboxylic-acid synthase (EC 2.2.1.9). Genes: menD (BDZ31_003300, A0A840IHA3)
  isochorismate + 2-oxoglutarate + H(+) = 5-enolpyruvoyl-6-hydroxy-2-succinyl-cyclohex-3-ene-1-carboxylate + CO2 [RHEA:25593]
Member: 2-succinyl-6-hydroxy-2,4-cyclohexadiene-1-carboxylate synthase (EC 4.2.99.20). Genes: menH (BDZ31_003299, A0A840II28)
  5-enolpyruvoyl-6-hydroxy-2-succinyl-cyclohex-3-ene-1-carboxylate = (1R,6R)-6-hydroxy-2-succinyl-cyclohexa-2,4-diene-1-carboxylate + pyruvate [RHEA:25597]
Member: 1,4-dihydroxy-2-naphthoyl-CoA synthase (EC 4.1.3.36). Genes: menB (BDZ31_003294, A0A840IFV3)
  2-succinylbenzoyl-CoA + H(+) = 1,4-dihydroxy-2-naphthoyl-CoA + H2O [RHEA:26562]

Pathway: menaquinone biosynthesis (quinol/quinone metabolism) in Conexibacter arvalis.
